AGORA2 Christensenella timonensis DSM 102800: Propanoate metabolism
Organism: Christensenella timonensis DSM 102800
4 reactions and 22 genes.

1. Acetoacetyl Coenzyme A:Acetate Coa-Transferase (AACOAT), EC 6.2.1.16
   Acetoacetate + ATP + CoA => Acetoacetyl-CoA + AMP + Diphosphate  (cytosol)
   Genes: BN6471_RS03665 or BN6471_RS07230 or BN6471_RS10335 or BN6471_RS06305

2. 2-Oxobutanoate formate lyase (OBTFL), EC 2.3.1.54
   2-Oxobutanoate + CoA => Formate + Propanoyl-CoA  (cytosol)
   Genes: BN6471_RS06690 or BN6471_RS02155 or BN6471_RS02190 or BN6471_RS00215 or BN6471_RS02240 or BN6471_RS05955 or BN6471_RS01015 or BN6471_RS10175 or BN6471_RS06715 or BN6471_RS11705 or BN6471_RS01030 or BN6471_RS00670 or BN6471_RS00955 or BN6471_RS00985 or BN6471_RS10385 or BN6471_RS05965

3. Propionyl-CoA carboxylase (PPCOAC), EC 6.4.1.3
   ATP + Bicarbonate + Propanoyl-CoA => ADP + H+ + (S)-methylmalonyl-CoA(5-) + phosphate  (cytosol)
   Genes: BN6471_RS09415

4. Phosphate acetyltransferase (PTA2), EC 2.3.1.8
   phosphate + Propanoyl-CoA => CoA + Propanoyl phosphate  (cytosol)
   Genes: BN6471_RS09595